# NADH dehydrogenase [ubiquinone] 1 alpha subcomplex subunit 1 (NDUFA1, UniProt Q3ZC06)

Organism: Bos taurus

## Function
Accessory subunit of the mitochondrial membrane respiratory chain NADH dehydrogenase (Complex I), that is believed not to be involved in catalysis. Complex I functions in the transfer of electrons from NADH to the respiratory chain. The immediate electron acceptor for the enzyme is believed to be ubiquinone.